Organism: Shewanella benthica KT99. Proteins placed by automatic annotation (unreviewed entries).

Sub-pathway: CoA from (R)-pantothenate
Step 1 of 5: pantothenate kinase (EC 2.7.1.33). Genes: coaA (KT99_00343, A9DND9)
  (R)-pantothenate + ATP = (R)-4'-phosphopantothenate + ADP + H(+) [RHEA:16373]
Step 3 of 5: phosphopantothenoylcysteine decarboxylase (EC 4.1.1.36); phosphopantothenate--cysteine ligase (CTP) (EC 6.3.2.5). Genes: coaBC (KT99_17990, A9DBB8)
  N-[(R)-4-phosphopantothenoyl]-L-cysteine + H(+) = (R)-4'-phosphopantetheine + CO2 [RHEA:16793]
  (R)-4'-phosphopantothenate + L-cysteine + CTP = N-[(R)-4-phosphopantothenoyl]-L-cysteine + CMP + diphosphate + H(+) [RHEA:19397]
Step 4 of 5: pantetheine-phosphate adenylyltransferase (EC 2.7.7.3). Genes: coaD (KT99_03067, A9CYD8)
  (R)-4'-phosphopantetheine + ATP + H(+) = 3'-dephospho-CoA + diphosphate [RHEA:19801]
Step 5 of 5: dephospho-CoA kinase (EC 2.7.1.24). Genes: coaE (KT99_07424, A9EJS2)
  3'-dephospho-CoA + ATP = ADP + CoA + H(+) [RHEA:18245]

Pathway: coenzyme A biosynthesis (cofactor biosynthesis) in Shewanella benthica KT99.
